Target: Gap43
Organism: Mus musculus (translated from human by orthology)
Identifier: P06837
Protein name: Neuromodulin

Regulation collected from pathway and interaction resources:
1. Prkcb (Protein kinase C beta type) acts on Gap43 [HPRD, NetworKIN, PhosphoPoint, PhosphoSite, SIGNOR, iPTMnet; PMID 2140056, 8694767, 17570479]
2. Csnk2a1 (Casein kinase II subunit alpha) acts on Gap43 [HPRD, Kinexus, PhosphoSite, SIGNOR, iPTMnet; PMID 1828073, 9349568]
3. Prkca activates Gap43 [CA1, Cui2007, Wang; PMID 2562806, 7891109]
4. Lypla2 (Acyl-protein thioesterase 2) inhibits Gap43 [SIGNOR; PMID 21152083]
5. Mapk1 (Mitogen-activated protein kinase 1) acts on Gap43 [Kinexus; PMID 8077193]
6. Mapk3 (Mitogen-activated protein kinase 3) acts on Gap43 [Kinexus; PMID 8077193]
7. Signalling regulators without a cited paper, each acts on Gap43: Prkce [iPTMnet]
8. Ankrd11 (Ankyrin repeat domain-containing protein 11) induces transcription of Gap43 [SIGNOR; PMID 29274743]
9. Ar (Androgen receptor) regulates transcription of Gap43 [HTRIdb; PMID 20610535]
10. Creb1 (Cyclic AMP-responsive element-binding protein 1) represses transcription of Gap43 [TFactS; PMID 14973073]
11. E2f4 (Transcription factor E2F4) regulates transcription of Gap43 [HTRIdb; PMID 17531812]
12. Neurod6 (Neurogenic differentiation factor 6) induces transcription of Gap43 [ExTRI, GEREDB, GOA; PMID 12562512]
13. Phosphorylation at Ser41 by Prkcb [HPRD, KEA, SIGNOR; PMID 17570479, 2140056, 8694767]
14. Phosphorylation at Thr88 by Csnk2a1 [KEA, PhosphoSite; PMID 9349568]
15. Phosphorylation at Thr89 by Csnk2a1 [PhosphoSite]
16. Phosphorylation at Thr95 by Csnk2a1 [PhosphoSite]
17. Phosphorylation at Ser96 by Csnk2a1 [PhosphoSite]; Mapk8 [PhosphoSite]
18. Phosphorylation at Ser142 by Mapk1 [KEA; PMID 8077193]; Mapk3 [KEA; PMID 8077193]
19. Phosphorylation at Thr172 by Mapk8 [PhosphoSite]
20. Phosphorylation at Ser192 by Csnk2a2 [SIGNOR; PMID 1828073]; Csnk2a1 [PhosphoSite, SIGNOR; PMID 1828073]
21. Phosphorylation at Ser193 by Csnk2a2 [SIGNOR; PMID 1828073]; Csnk2a1 [PhosphoSite, SIGNOR; PMID 1828073]
22. Binding partners, no direction known: Calm1 [DIP, HPRD, SPIKE; PMID 8872303, 12805215, 8900147, 16189514]; Prkcd [HPRD, IntAct; PMID 9139733]